Starch and sucrose metabolism - Geothrix oryzae
KEGG pathway gex00500
Organism: Geothrix oryzae (Prokaryotes > Bacteria > Acidobacteriota > Geothrix)
Genes are placed on KEGG's reference pathway by orthology. The organism may not use every step.
Only part of this genome's gene assignments is listed here.
Class: Metabolism > Carbohydrate metabolism

Reactions
- D-Glucose 1-phosphate => UDP-glucose. UTP + D-Glucose 1-phosphate <=> Diphosphate + UDP-glucose (R00289, EC 2.7.7.9). Catalysed by UTP--glucose-1-phosphate uridylyltransferase: GETHOR_27950.
- D-Glucose 1-phosphate <=> D-Glucose 6-phosphate (R08639, EC 5.4.2.2). Catalysed by phosphoglucomutase: manB (GETHOR_17650).
- D-Glucose 1-phosphate => CDP-glucose. CTP + D-Glucose 1-phosphate <=> Diphosphate + CDP-glucose (R00956, EC 2.7.7.33). Catalysed by glucose-1-phosphate cytidylyltransferase: gcd1 (GETHOR_28230).
- D-Glucose 6-phosphate <=> D-Fructose 6-phosphate (R00771, EC 5.3.1.9). Catalysed by glucose-6-phosphate isomerase: GETHOR_27940.
